5-phospho-alpha-D-ribose 1-diphosphate biosynthesis in Vibrio ouci

Class: Metabolic intermediate biosynthesis. Proteins placed by automatic annotation (unreviewed entries).

Sub-pathway: 5-phospho-alpha-D-ribose 1-diphosphate from D-ribose 5-phosphate (route I)
Step 1 of 1: ribose-phosphate diphosphokinase (EC 2.7.6.1). Genes: prs (ELS82_08890, A0A4Y8WHD1)
  D-ribose 5-phosphate + ATP = 5-phospho-alpha-D-ribose 1-diphosphate + AMP + H(+) [RHEA:15609]

Not placed at a step:
Member: phosphopentomutase (EC 5.4.2.7). Genes: deoB (ELS82_16460, A0A4Y8WD04)
  alpha-D-ribose 1-phosphate = D-ribose 5-phosphate [RHEA:18793]
  2-deoxy-alpha-D-ribose 1-phosphate = 2-deoxy-D-ribose 5-phosphate [RHEA:27658]
